Organism: Leptospira alstonii serovar Pingchang str. 80-412. Proteins placed by automatic annotation (unreviewed entries).

Sub-pathway: UDP-alpha-D-glucuronate from UDP-alpha-D-glucose
Step 1 of 1: UDP-glucose 6-dehydrogenase (EC 1.1.1.22). Genes: LEP1GSC193_0214 (T0FYC6)
  UDP-alpha-D-glucose + 2 NAD(+) + H2O = UDP-alpha-D-glucuronate + 2 NADH + 3 H(+) [RHEA:23596]

Pathway: UDP-alpha-D-glucuronate biosynthesis (nucleotide-sugar biosynthesis) in Leptospira alstonii serovar Pingchang str. 80-412.
